Organism: Clytia hemisphaerica. Proteins placed by automatic annotation (unreviewed entries).

Sub-pathway: protein N(6)-(lipoyl)lysine from octanoyl-[acyl-carrier-protein]
Step 2 of 2: lipoyl synthase (EC 2.8.1.8). Genes: CLYHEMG025569 (A0A7M5XLT7)
  [[Fe-S] cluster scaffold protein carrying a second [4Fe-4S](2+) cluster] + N(6)-octanoyl-L-lysyl-[protein] + 2 oxidized [2Fe-2S]-[ferredoxin] + 2 S-adenosyl-L-methionine + 4 H(+) = [[Fe-S] cluster scaffold protein] + N(6)-[(R)-dihydrolipoyl]-L-lysyl-[protein] + 4 Fe(3+) + 2 hydrogen sulfide + 2 5'-deoxyadenosine + 2 L-methionine + 2 reduced [2Fe-2S]-[ferredoxin] [RHEA:16585]

Pathway: protein lipoylation via endogenous pathway (protein modification) in Clytia hemisphaerica.
